Vitamin B6 metabolism in Roseburia faecis ERR2221408
Subsystem of AGORA2 Roseburia faecis ERR2221408, a genome-scale metabolic model of Roseburia faecis ERR2221408, version 2.01. It holds 7 reactions and 6 genes.

- D-Erythrose 4-phosphate + H2O + NAD+ ⇌ 4-Phospho-D-erythronate + 2 H+ + NADH in the cytosol. Erythrose 4-phosphate dehydrogenase (EC 1.2.1.72), encoded by ERR2221408.contigs.RAST.CDS.3247.
- Glyceraldehyde 3-phosphate + L-glutamine + D-ribulose 5-phosphate(2-) → L-glutamate + 3 H2O + H+ + phosphate + Pyridoxal 5-phosphate in the cytosol. Pyridoxine biosynthesis glutamine amidotransferase (EC 2.4.2.-), encoded by ERR2221408.contigs.RAST.CDS.2117 or ERR2221408.contigs.RAST.CDS.2118.
- L-glutamate + 2-Oxo-3-hydroxy-4-phosphobutanoate ⇌ 2-Oxoglutarate + O-Phospho-4-hydroxy-L-threonine in the cytosol. O-Phospho-4-hydroxy-L-threonine:2-oxoglutarate aminotransferase (EC 2.6.1.52), encoded by ERR2221408.contigs.RAST.CDS.1429.
- H2O + O-Phospho-4-hydroxy-L-threonine → 4-Hydroxy-L-threonine + phosphate in the cytosol. 4-Hydroxy-L-threonine synthase (EC 4.2.3.1), encoded by ERR2221408.contigs.RAST.CDS.2601.
- ATP + Pyridoxamine → ADP + H+ + Pyridoxamine 5-phosphate in the cytosol. Pyridoxamine Kinase (EC 2.7.1.35), encoded by ERR2221408.contigs.RAST.CDS.1835.
- ATP + Pyridoxal → ADP + H+ + Pyridoxal 5-phosphate in the cytosol. Pyridoxal Kinase (EC 2.7.1.35), encoded by ERR2221408.contigs.RAST.CDS.1835.
- ATP + Pyridoxine → ADP + H+ + Pyridoxine 5-phosphate in the cytosol. Pyridoxine Kinase (EC 2.7.1.35), encoded by ERR2221408.contigs.RAST.CDS.1835.